# Taurine and hypotaurine metabolism - Fusobacterium canifelinum
KEGG pathway fci00430
Organism: Fusobacterium canifelinum (Prokaryotes > Bacteria > Fusobacteriota > Fusobacterium)
The steps and any description are KEGG's general ones. This genome's genes are matched to them by orthology.
Class: Metabolism > Metabolism of other amino acids

Phosphate acetyltransferase-acetate kinase pathway, acetyl-CoA => acetate (module M00579, complete in this genome)
Step 1: Acetyl-CoA <=> Acetyl phosphate. Acetyl-CoA + Orthophosphate <=> CoA + Acetyl phosphate (R00230, EC 2.3.1.8). Catalysed by phosphate acetyltransferase: pta (I6I83_05670); putative phosphotransacetylase: I6I83_03195.
Step 2: Acetyl phosphate <=> Acetate. ATP + Acetate <=> ADP + Acetyl phosphate (R00315, EC 2.7.2.1). Catalysed by acetate kinase: I6I83_05675.

Further reactions
L-Glutamate => 2-Oxoglutarate. L-Glutamate + NAD+ + H2O <=> 2-Oxoglutarate + Ammonia + NADH + H+ (R00243, EC 1.4.1.2). Catalysed by glutamate dehydrogenase: I6I83_09295.
Taurine => 5-L-Glutamyl-taurine. (5-L-Glutamyl)-peptide + Taurine <=> Peptide + 5-L-Glutamyl-taurine (R01687, EC 2.3.2.2). Catalysed by gamma-glutamyltranspeptidase / glutathione hydrolase: ggt (I6I83_06980).

Modules complete in this genome
Phosphate acetyltransferase-acetate kinase pathway, acetyl-CoA => acetate (M00579)
